EVX2: predicted functional interactions
Reactome functional interaction network. Organism: Homo sapiens.

EVX2 has a predicted functional interaction (classifier score) with NKX2-4 (0.89), VENTX (0.89).